EMBL GEMs Nitrosomonas nitrosa Nm146: Murein Recycling
Organism: Nitrosomonas nitrosa Nm146
28 reactions and 21 genes.
The model file names no subsystems; reactions are grouped by the subsystem or pathway that their identifiers have in BiGG, VMH, KEGG or MetaCyc, so a group may be only a fragment of its pathway.

1. Murein D,D-endopeptidase (murein5px4p) (periplasm)
   H2O + Two disacharide linked murein units, pentapeptide crosslinked tetrapeptide (A2pm->D-ala) (middle of chain) => Two linked disacharide pentapeptide and tetrapeptide murein units (uncrosslinked, middle of chain)  (periplasm)
   Genes: WP_090671181.1

2. Murein D,D-endopeptidase (murein4px4px4p) (periplasm)
   H2O + Three disacharide linked murein units (tetrapeptide crosslinked tetrapeptide (A2pm->D-ala) & tetrapeptide corsslinked tetrapeptide (A2pm->D-ala)) (middle of chain) => Three disacharide linked murein units (tetrapeptide crosslinked tetrapeptide (A2pm->D-ala), one uncrosslinked tetrapaptide) (middle of chain)  (periplasm)
   Genes: WP_090671181.1

3. Murein lytic transglycosylase (murein4px4p4p) (periplasm)
   Three disacharide linked murein units (tetrapeptide crosslinked tetrapeptide (A2pm->D-ala), one uncrosslinked tetrapaptide) (middle of chain) => N-Acetyl-D-glucosamine(anhydrous)N-Acetylmuramyl-tetrapeptide + Two disacharide linked murein units, tetrapeptide corsslinked tetrapeptide (A2pm->D-ala) (middle of chain)  (periplasm)
   Genes: WP_090665650.1 or WP_090666208.1 or WP_090666794.1 or WP_090667013.1 or WP_090667699.1 or WP_090669813.1

4. N-Acetyl-D-glucosamine(anhydrous)N-Acetylmuramyl-tetrapeptide amidase (periplasm)
   N-Acetyl-D-glucosamine(anhydrous)N-Acetylmuramyl-tetrapeptide + H2O => L-alanine-D-glutamate-meso-2,6-diaminoheptanedioate-D-alanine + N-Acetyl-D-glucosamine(anhydrous)N-Acetylmuramic acid  (periplasm)
   Genes: WP_090671262.1

5. Tetrapeptide L,D-carboxypeptidase (periplasm)
   L-alanine-D-glutamate-meso-2,6-diaminoheptanedioate-D-alanine + H2O => L-alanine-D-glutamate-meso-2,6-diaminoheptanedioate + D-Alanine  (periplasm)

6. Tripeptide (LalaDgluMdap) transport via ABC system (periplasm)
   ATP [cytosol] + H2O [cytosol] + L-alanine-D-glutamate-meso-2,6-diaminoheptanedioate [periplasm] => L-alanine-D-glutamate-meso-2,6-diaminoheptanedioate [cytosol] + ADP [cytosol] + H+ [cytosol] + Phosphate [cytosol]

7. UDP-N-acetylmuramate:L-alanyl-gamma-D-glutamyl-meso-diaminopimelate ligase
   L-alanine-D-glutamate-meso-2,6-diaminoheptanedioate + ATP + UDP-N-acetylmuramate => ADP + H+ + Phosphate + UDP-N-acetylmuramoyl-L-alanyl-D-gamma-glutamyl-meso-2,6-diaminopimelate  (cytosol)
   Genes: WP_090665803.1

8. GlcNAc-anhMurNAc transport in via proton symport (periplasm)
   N-Acetyl-D-glucosamine(anhydrous)N-Acetylmuramic acid [periplasm] + H+ [periplasm] => N-Acetyl-D-glucosamine(anhydrous)N-Acetylmuramic acid [cytosol] + H+ [cytosol]
   Genes: WP_090666233.1

9. N-Acetyl-D-glucosamine(anhydrous)N-Acetylmuramyl beta -1,4-N-acetylglucosaminidase
   N-Acetyl-D-glucosamine(anhydrous)N-Acetylmuramic acid + H2O => N-Acetyl-D-glucosamine + 1,6-anhydrous-N-Acetylmuramate  (cytosol)
   Genes: WP_090666993.1 or WP_090668104.1 or WP_090668315.1

10. N-acetylglucosamine kinase, EC 2.7.1.59
   N-Acetyl-D-glucosamine + ATP => N-Acetyl-D-glucosamine 6-phosphate + ADP + H+  (cytosol)

11. 1,6-anhydrous-N-Acetylmuramate kinase
   1,6-anhydrous-N-Acetylmuramate + ATP + H2O => N-acetylmuramate 6-phosphate + ADP + H+  (cytosol)
   Genes: WP_090669381.1

12. GlcNAc-anhMurNAc tetrapeptide transport in via proton symport (periplasm)
   N-Acetyl-D-glucosamine(anhydrous)N-Acetylmuramyl-tetrapeptide [periplasm] + H+ [periplasm] => N-Acetyl-D-glucosamine(anhydrous)N-Acetylmuramyl-tetrapeptide [cytosol] + H+ [cytosol]
   Genes: WP_090666233.1

13. N-Acetyl-D-glucosamine(anhydrous)N-Acetylmuramyl-tetrapeptide amidase
   N-Acetyl-D-glucosamine(anhydrous)N-Acetylmuramyl-tetrapeptide + H2O => L-alanine-D-glutamate-meso-2,6-diaminoheptanedioate-D-alanine + N-Acetyl-D-glucosamine(anhydrous)N-Acetylmuramic acid  (cytosol)
   Genes: WP_090665840.1

14. UDP-N-acetylmuramate:L-alanyl-gamma-D-glutamyl-meso-diaminopimelate-D-alanine ligase
   L-alanine-D-glutamate-meso-2,6-diaminoheptanedioate-D-alanine + ATP + UDP-N-acetylmuramate => ADP + H+ + Phosphate + UDP-N-acetylmuramoyl-L-alanyl-D-gamma-glutamyl-meso-2,6-diaminopimelate-D-alanine  (cytosol)
   Genes: WP_090665803.1

15. UDP-N-acetylmuramoyl-L-alanyl-D-gamma-glutamyl-meso-2,6-diaminopimelate-D-alanine L,D-carboxypeptidase
   H2O + UDP-N-acetylmuramoyl-L-alanyl-D-gamma-glutamyl-meso-2,6-diaminopimelate-D-alanine => D-Alanine + UDP-N-acetylmuramoyl-L-alanyl-D-gamma-glutamyl-meso-2,6-diaminopimelate  (cytosol)

16. N-Acetyl-D-glucosamine(anhydrous)N-Acetylmuramyl-tetrapeptide beta -1,4-N-acetylglucosaminidase
   N-Acetyl-D-glucosamine(anhydrous)N-Acetylmuramyl-tetrapeptide + H2O => N-Acetyl-D-glucosamine + 1,6-anhydrous-N-Acetylmuramyl-tetrapeptide  (cytosol)
   Genes: WP_090666993.1 or WP_090668104.1 or WP_090668315.1

17. Anhydrous-N-Acetylmuramyl-tetrapeptide amidase
   1,6-anhydrous-N-Acetylmuramyl-tetrapeptide + H2O => L-alanine-D-glutamate-meso-2,6-diaminoheptanedioate-D-alanine + 1,6-anhydrous-N-Acetylmuramate  (cytosol)
   Genes: WP_090665840.1

18. Murein D,D-endopeptidase (murein4px4p) (periplasm)
   H2O + Two disacharide linked murein units, tetrapeptide corsslinked tetrapeptide (A2pm->D-ala) (middle of chain) => Two linked disacharide tetrapeptide murein units (uncrosslinked, middle of chain)  (periplasm)
   Genes: WP_090671181.1

19. Murein lytic transglycosylase (murein4p4p) (periplasm)
   Two linked disacharide tetrapeptide murein units (uncrosslinked, middle of chain) => 2 N-Acetyl-D-glucosamine(anhydrous)N-Acetylmuramyl-tetrapeptide  (periplasm)
   Genes: WP_090665650.1 or WP_090666208.1 or WP_090666794.1 or WP_090667013.1 or WP_090667699.1 or WP_090669813.1

20. Murein L,D-endopeptidase (murein3px3p) (periplasm)
   H2O + Two disacharide linked murein units, tripeptide crosslinked tripeptide (A2pm->A2pm) (middle of chain) => Two linked disacharide tripeptide murein units (uncrosslinked, middle of chain)  (periplasm)
   Genes: WP_090665571.1 or WP_090666824.1 or WP_090667993.1 or WP_090668734.1 or WP_090668932.1 or WP_090669306.1

21. Murein lytic transglycosylase (murein3p3p) (periplasm)
   Two linked disacharide tripeptide murein units (uncrosslinked, middle of chain) => 2 N-Acetyl-D-glucosamine(anhydrous)N-Acetylmuramyl-tripeptide  (periplasm)
   Genes: WP_090665650.1 or WP_090666208.1 or WP_090666794.1 or WP_090667013.1 or WP_090667699.1 or WP_090669813.1

22. N-Acetyl-D-glucosamine(anhydrous)N-Acetylmuramyl-tripeptide amidase (periplasm)
   N-Acetyl-D-glucosamine(anhydrous)N-Acetylmuramyl-tripeptide + H2O => L-alanine-D-glutamate-meso-2,6-diaminoheptanedioate + N-Acetyl-D-glucosamine(anhydrous)N-Acetylmuramic acid  (periplasm)
   Genes: WP_090671262.1

23. GlcNAc-anhMurNAc tripeptide transport in via proton symport (periplasm)
   N-Acetyl-D-glucosamine(anhydrous)N-Acetylmuramyl-tripeptide [periplasm] + H+ [periplasm] => N-Acetyl-D-glucosamine(anhydrous)N-Acetylmuramyl-tripeptide [cytosol] + H+ [cytosol]
   Genes: WP_090666233.1

24. N-Acetyl-D-glucosamine(anhydrous)N-Acetylmuramyl-tripeptide amidase
   N-Acetyl-D-glucosamine(anhydrous)N-Acetylmuramyl-tripeptide + H2O => L-alanine-D-glutamate-meso-2,6-diaminoheptanedioate + N-Acetyl-D-glucosamine(anhydrous)N-Acetylmuramic acid  (cytosol)
   Genes: WP_090665840.1

25. N-Acetyl-D-glucosamine(anhydrous)N-Acetylmuramyl-tripeptide beta -1,4-N-acetylglucosaminidase
   N-Acetyl-D-glucosamine(anhydrous)N-Acetylmuramyl-tripeptide + H2O => N-Acetyl-D-glucosamine + 1,6-anhydrous-N-Acetylmuramyl-tripeptide  (cytosol)
   Genes: WP_090666993.1 or WP_090668104.1 or WP_090668315.1

26. Anhydrous-N-Acetylmuramyl-tripeptide amidase
   1,6-anhydrous-N-Acetylmuramyl-tripeptide + H2O => L-alanine-D-glutamate-meso-2,6-diaminoheptanedioate + 1,6-anhydrous-N-Acetylmuramate  (cytosol)
   Genes: WP_090665840.1

27. Murein L,D-endopeptidase (murein5px3p) (periplasm)
   H2O + Two disacharide linked murein units, pentapeptide corsslinked tripeptide (A2pm->A2pm) (middle of chain) => Two linked disacharide pentapeptide and tripeptide murein units (uncrosslinked, middle of chain)  (periplasm)
   Genes: WP_090665571.1 or WP_090666824.1 or WP_090667993.1 or WP_090668734.1 or WP_090668932.1 or WP_090669306.1

28. Murein lytic transglycosylase (murein4p3p) (periplasm)
   Two linked disacharide tetrapeptide and tripeptide murein units (uncrosslinked, middle of chain) => N-Acetyl-D-glucosamine(anhydrous)N-Acetylmuramyl-tripeptide + N-Acetyl-D-glucosamine(anhydrous)N-Acetylmuramyl-tetrapeptide  (periplasm)
   Genes: WP_090665650.1 or WP_090666208.1 or WP_090666794.1 or WP_090667013.1 or WP_090667699.1 or WP_090669813.1